Organism: Tsuneonella suprasediminis. Proteins placed by automatic annotation (unreviewed entries).

Sub-pathway: (S)-dihydroorotate from bicarbonate
Step 1 of 3: carbamoyl-phosphate synthase (glutamine-hydrolyzing) (EC 6.3.5.5); glutaminase (EC 3.5.1.2). Genes: carA (D6858_11180, A0A419R0A3)
  hydrogencarbonate + L-glutamine + 2 ATP + H2O = carbamoyl phosphate + L-glutamate + 2 ADP + phosphate + 2 H(+) [RHEA:18633]
  L-glutamine + H2O = L-glutamate + NH4(+) [RHEA:15889]
Step 1 of 3: carbamoyl-phosphate synthase (glutamine-hydrolyzing) (EC 6.3.5.5); carbamoyl-phosphate synthase (ammonia) (EC 6.3.4.16). Genes: carB (D6858_11185, A0A419R091)
  hydrogencarbonate + L-glutamine + 2 ATP + H2O = carbamoyl phosphate + L-glutamate + 2 ADP + phosphate + 2 H(+) [RHEA:18633]
  hydrogencarbonate + NH4(+) + 2 ATP = carbamoyl phosphate + 2 ADP + phosphate + 2 H(+) [RHEA:18029]
Step 2 of 3: aspartate carbamoyltransferase (EC 2.1.3.2). Genes: pyrB (D6858_09590, A0A419R2X8)
  carbamoyl phosphate + L-aspartate = N-carbamoyl-L-aspartate + phosphate + H(+) [RHEA:20013]
Step 3 of 3: dihydroorotase (EC 3.5.2.3). Genes: pyrC (D6858_09380, A0A419R2B8)
  (S)-dihydroorotate + H2O = N-carbamoyl-L-aspartate + H(+) [RHEA:24296]

Sub-pathway: orotate from (S)-dihydroorotate (quinone route)
Step 1 of 1: dihydroorotate dehydrogenase (quinone) (EC 1.3.5.2). Genes: pyrD (D6858_05135, A0A419R401)
  (S)-dihydroorotate + a quinone = orotate + a quinol [RHEA:30187]

Sub-pathway: UMP from orotate
Step 1 of 2: orotate phosphoribosyltransferase (EC 2.4.2.10). Genes: pyrE (D6858_13090, A0A419QYK5)
  orotidine 5'-phosphate + diphosphate = orotate + 5-phospho-alpha-D-ribose 1-diphosphate [RHEA:10380]
Step 2 of 2: orotidine-5'-phosphate decarboxylase (EC 4.1.1.23). Genes: pyrF (D6858_10420, A0A419R0J3)
  orotidine 5'-phosphate + H(+) = UMP + CO2 [RHEA:11596]

Pathway: UMP biosynthesis via de novo pathway (pyrimidine metabolism) in Tsuneonella suprasediminis.
